Organism: Gottschalkia purinilytica. Proteins placed by automatic annotation (unreviewed entries).

Sub-pathway: (R)-pantoate from 3-methyl-2-oxobutanoate
Step 1 of 2: 3-methyl-2-oxobutanoate hydroxymethyltransferase (EC 2.1.2.11). Genes: panB (CLPU_4c00710, A0A0L0WC90)
  (6R)-5,10-methylene-5,6,7,8-tetrahydrofolate + 3-methyl-2-oxobutanoate + H2O = 2-dehydropantoate + (6S)-5,6,7,8-tetrahydrofolate [RHEA:11824]

Sub-pathway: beta-alanine from L-aspartate
Step 1 of 1: aspartate 1-decarboxylase (EC 4.1.1.11). Genes: panD (CLPU_4c00690, A0A0L0WC23)
  L-aspartate + H(+) = beta-alanine + CO2 [RHEA:19497]

Sub-pathway: (R)-pantothenate from (R)-pantoate and beta-alanine
Step 1 of 1: pantoate--beta-alanine ligase (AMP-forming) (EC 6.3.2.1). Genes: panC (CLPU_4c00700, A0A0L0WC22)
  (R)-pantoate + beta-alanine + ATP = (R)-pantothenate + AMP + diphosphate + H(+) [RHEA:10912]

Pathway: (R)-pantothenate biosynthesis (cofactor biosynthesis) in Gottschalkia purinilytica.
